# Carbohydrate metabolism > nucleotide sugar biosynthesis > UDP-L-arabinose biosynthesis

Organism: Prasinoderma coloniale
Source: MapMan bin assignment (PLAZA 5.0)

Carbohydrate metabolism > nucleotide sugar biosynthesis > UDP-L-arabinose biosynthesis > salvage biosynthesis (1):
PRCOL_00002758

Identifier: 3.13.7
Parent bin: Carbohydrate metabolism > nucleotide sugar biosynthesis
Child terms with annotated genes: Carbohydrate metabolism > nucleotide sugar biosynthesis > UDP-L-arabinose biosynthesis > salvage biosynthesis (1)
